Cellular respiration > oxidative phosphorylation > NADH dehydrogenase complex > non-core modules > component NduFS6
Anthoceros agrestis, MapMan bin assignment (PLAZA 5.0)

Identifier: 2.4.1.4.5
Parent bin: Cellular respiration > oxidative phosphorylation > NADH dehydrogenase complex > non-core modules

Genes assigned to this bin (1):
- AagrBONN_evm.TU.Sc2ySwM_368.1248
